RNA processing > RNA surveillance > non-canonical RNA decapping and decay
Musa acuminata, MapMan bin assignment (PLAZA 5.0)

Identifier: 16.4.3
Parent bin: RNA processing > RNA surveillance
Child terms with annotated genes: RNA processing > RNA surveillance > non-canonical RNA decapping and decay > decapping nuclease (DXO1) (1); RNA processing > RNA surveillance > non-canonical RNA decapping and decay > exoribonuclease (RAT1/XRN2) (1)

RNA processing > RNA surveillance > non-canonical RNA decapping and decay > decapping nuclease (DXO1) (1):
Ma09_g28130

RNA processing > RNA surveillance > non-canonical RNA decapping and decay > exoribonuclease (RAT1/XRN2) (1):
Ma08_g07140
